A KEGG organism pathway
Organism: Clostridium sporogenes (Prokaryotes > Bacteria > Clostridia > Clostridium)
Projected from a reference pathway through KEGG orthologs, so not all of it need apply to this organism.

## Reaction sequence 1
(1) L-Aspartate => Iminoaspartate. L-Aspartate + Oxygen <=> Iminoaspartate + Hydrogen peroxide (R00481, EC 1.4.3.16). Catalysed by L-aspartate oxidase: nadB (CLSPO_c14750).
(2) Iminoaspartate => Quinolinate. Quinolinate + 2 H2O + Orthophosphate <=> Iminoaspartate + Glycerone phosphate (R04292, EC 2.5.1.72). Catalysed by quinolinate synthase: nadA (CLSPO_c14760).
(3) Quinolinate => Nicotinate D-ribonucleotide. Nicotinate D-ribonucleotide + Diphosphate + CO2 <=> Quinolinate + 5-Phospho-alpha-D-ribose 1-diphosphate (R03348, EC 2.4.2.19). Catalysed by nicotinate-nucleotide pyrophosphorylase (carboxylating): nadC (CLSPO_c14740).
(4) Nicotinate D-ribonucleotide <=> Deamino-NAD+. ATP + Nicotinate D-ribonucleotide <=> Diphosphate + Deamino-NAD+ (R03005, EC 2.7.7.18). Catalysed by nicotinate-nucleotide adenylyltransferase: nadD (CLSPO_c30750).
(5) Deamino-NAD+ => NAD+. ATP + Deamino-NAD+ + L-Glutamine + H2O <=> AMP + Diphosphate + NAD+ + L-Glutamate (R00257, EC 6.3.5.1). Catalysed by NAD+ synthase (glutamine-hydrolysing): nadE (CLSPO_c05730).

## Further reactions
Nicotinate D-ribonucleotide <=> Nicotinate. Nicotinate D-ribonucleotide + Diphosphate + ADP + Orthophosphate <=> Nicotinate + 5-Phospho-alpha-D-ribose 1-diphosphate + ATP + H2O + H+ (R01724, EC 6.3.4.21). Catalysed by nicotinate phosphoribosyltransferase: pncB (CLSPO_c14530).
Nicotinate D-ribonucleotide => Nicotinate D-ribonucleoside. Nicotinate D-ribonucleotide + H2O <=> Nicotinate D-ribonucleoside + Orthophosphate (R03346, EC 3.1.3.5). Catalysed by 5'/3'-nucleotidase: surE (CLSPO_c02650).
Nicotinate D-ribonucleoside <=> Nicotinate. Nicotinate D-ribonucleoside + Orthophosphate <=> Nicotinate + alpha-D-Ribose 1-phosphate + H+ (R02295, EC 2.4.2.1). Catalysed by purine-nucleoside phosphorylase: punA (CLSPO_c18570).
Deamino-NAD+ => Nicotinate D-ribonucleotide. Deamino-NAD+ + H2O <=> AMP + Nicotinate D-ribonucleotide (R03004, EC 3.6.1.22). Catalysed by NAD+ diphosphatase: CLSPO_c00400.
NAD+ => Nicotinamide D-ribonucleotide. NAD+ + H2O <=> AMP + Nicotinamide D-ribonucleotide (R00103, EC 3.6.1.22). Catalysed by NAD+ diphosphatase: CLSPO_c00400.
Nicotinamide D-ribonucleotide <=> NAD+. ATP + Nicotinamide D-ribonucleotide <=> Diphosphate + NAD+ (R00137, EC 2.7.7.18). Catalysed by nicotinate-nucleotide adenylyltransferase: nadD.
NAD+ => NADP+. ATP + NAD+ <=> ADP + NADP+ (R00104, EC 2.7.1.23). Catalysed by NAD+ kinase: ppnK (CLSPO_c18720).
NAD+ => Nicotinamide. NAD+ + Histone N6-acetyl-L-lysine + H2O <=> Nicotinamide + Histone-L-lysine + O-Acetyl-ADP-ribose + H+ (R10633, EC 2.3.1.286). Catalysed by NAD-dependent protein deacetylase/lipoamidase: CLSPO_c00740.
NAD+ => Nicotinamide. NAD+ + Protein N6-acetyl-L-lysine + H2O <=> Nicotinamide + Protein lysine + O-Acetyl-ADP-ribose + H+ (R10634, EC 2.3.1.286). Catalysed by NAD-dependent protein deacetylase/lipoamidase: CLSPO_c00740.
Nicotinamide D-ribonucleotide => Nicotinamide-beta-riboside. Nicotinamide D-ribonucleotide + H2O <=> Nicotinamide-beta-riboside + Orthophosphate (R02323, EC 3.1.3.5). Catalysed by 5'/3'-nucleotidase: surE.
Nicotinamide-beta-riboside <=> Nicotinamide. Nicotinamide-beta-riboside + Orthophosphate <=> Nicotinamide + alpha-D-Ribose 1-phosphate (R02294, EC 2.4.2.1). Catalysed by purine-nucleoside phosphorylase: punA.

This pathway is Nicotinate and nicotinamide metabolism - Clostridium sporogenes.
KEGG pathway cld00760
Class: Metabolism > Metabolism of cofactors and vitamins

## Modules complete in this genome
NAD biosynthesis, aspartate => quinolinate => NAD (M00115)
